Steroid biosynthesis - Panacibacter ginsenosidivorans
KEGG pathway pgin00100
Organism: Panacibacter ginsenosidivorans (Prokaryotes > Bacteria > Bacteroidota > Panacibacter)
Derived from the reference map by orthology, which does not show that the pathway is active here.
Class: Metabolism > Lipid metabolism

## Reactions
  Delta7-Avenasterol => 5-Dehydroavenasterol. Delta7-Avenasterol + 2 Ferrocytochrome b5 + Oxygen + 2 H+ <=> 5-Dehydroavenasterol + 2 Ferricytochrome b5 + 2 H2O (R07486, EC 1.14.19.20). Catalysed by Delta7-sterol 5-desaturase: FRZ67_18685.
  Episterol => 5-Dehydroepisterol. Episterol + 2 Ferrocytochrome b5 + Oxygen + 2 H+ <=> 5-Dehydroepisterol + 2 Ferricytochrome b5 + 2 H2O (R07491, EC 1.14.19.20). Catalysed by Delta7-sterol 5-desaturase: FRZ67_18685.
  Lathosterol => 7-Dehydrocholesterol. Lathosterol + 2 Ferrocytochrome b5 + Oxygen + 2 H+ <=> 7-Dehydrocholesterol + 2 Ferricytochrome b5 + 2 H2O (R07215, EC 1.14.19.20). Catalysed by Delta7-sterol 5-desaturase: FRZ67_18685.
  Episterol => 5,7,24(28)-Ergostatrienol. Episterol + 2 Ferrocytochrome b5 + Oxygen + 2 H+ <=> 5,7,24(28)-Ergostatrienol + 2 Ferricytochrome b5 + 2 H2O (R07505). Catalysed by Delta7-sterol 5-desaturase: FRZ67_18685.
